Organism: Glycine max
Source: MapMan bin assignment (PLAZA 5.0)

Genes assigned to this bin (5):
- Glyma.13G107602
- LOC100806958 (protein PLASTID MOVEMENT IMPAIRED 1-RELATED 1)
- LOC100815106 (protein PLASTID MOVEMENT IMPAIRED 1-RELATED 1)
- LOC102659507 (protein PLASTID MOVEMENT IMPAIRED 1-RELATED 2)
- LOC102659940 (protein PLASTID MOVEMENT IMPAIRED 1-RELATED 2)

MapMan bin: Cytoskeleton organisation > plastid movement > actin stability co-factor (PMIR)
Identifier: 20.5.5
Parent bin: Cytoskeleton organisation > plastid movement
